Gut microbiome atlas model msp_1613, a genome-scale metabolic model of unclassified Selenomonadaceae (metagenomic species pangenome msp_1613): subsystems with one or two reactions
The model file names no subsystems; reactions are grouped by the subsystem or pathway that their identifiers have in BiGG, VMH, KEGG or MetaCyc, so a group may be only a fragment of its pathway.

- H2O + PPi -> 2 Phosphate + 2 H+ in the cytosol. Pyrophosphate phosphohydrolase (EC 3.6.1.1), no gene assigned.
Subsystem: (aminomethyl)phosphonate degradation

- 2 O2- -> O2 + H2O2 in the cytosol. Superoxide:superoxide oxidoreductase (EC 1.15.1.1), no gene assigned.
Subsystem: superoxide radicals degradation

- H2O + GTP -> Formate + H+ + 7,8-Dihydroneopterin 3'-triphosphate in the cytosol. GTP 7,8-8,9-dihydrolase (EC 3.5.4.16), no gene assigned.
Subsystem: superpathway of chorismate metabolism

- MTTL + O-Acetyl-L-homoserine -> Acetate + L-Methionine + H+ in the cytosol. O-Acetyl-L-homoserine acetate-lyase (adding methanethiol) (EC 2.5.1.49, 4.2.99.10), no gene assigned.
Subsystem: S-methyl-5-thio-alpha-D-ribose 1-phosphate degradation II

- H2O + Phosphonoacetaldehyde -> Phosphate + Acetaldehyde in the cytosol. 2-Phosphonoacetaldehyde phosphonohydrolase (EC 3.11.1.1), no gene assigned.
Subsystem: Phosphonate and phosphinate metabolism

- Phosphoenolpyruvate + Glycerone -> Pyruvate + Glycerone-phosphate in the cytosol. Phosphoenolpyruvate:glycerone phosphotransferase (EC 2.7.1.121), no gene assigned.
Subsystem: glycerol degradation V

- D-fructose-6-phosphate + Glyceraldehyde3-phosphate <-> D-Xylulose5-phosphate + D-Erythrose4-phosphate in the cytosol. D-Fructose 6-phosphate:D-glyceraldehyde-3-phosphate glycolaldehyde (EC 2.2.1.1), no gene assigned.
- Sedoheptulose 1,7-bisphosphate <-> Glycerone-phosphate + D-Erythrose4-phosphate in the cytosol. Sedoheptulose 1,7-bisphosphate D-glyceraldehyde-3-phosphate-lyase (EC 4.1.2.13), no gene assigned.
Subsystem: Carbon fixation in photosynthetic organisms

- H2O + Inositol 1-phosphate -> Phosphate + H+ + L-Inositol in the cytosol. myo-Inositol 1-phosphate phosphahydrolase (EC 3.1.3.25), no gene assigned.
- H2O + Inositol 4-phosphate -> Phosphate + H+ + L-Inositol in the cytosol. myo-Inositol 4-phosphate phosphahydrolase (EC 3.1.3.25), no gene assigned.
Subsystem: Inositol phosphate metabolism

- D-Arabinose5-phosphate <-> D-Ribulose5-phosphate in the cytosol. D-Arabinose-5-phosphate ketol-isomerase (EC 5.3.1.13), no gene assigned.
Subsystem: superpathway of (Kdo)2-lipid A biosynthesis

- UDP-galactose + Undecaprenylphosphate <-> UMP + alpha-D-Galactosyl-diphosphoundecaprenol in the cytosol. UDP galactose:undecaprenyl-phosphate galactose phosphotransferase (EC 2.7.8.6), no gene assigned.
Subsystem: succinoglycan biosynthesis

- D-Arabinose <-> D-Ribulose in the cytosol. D-Arabinose ketol-isomerase (EC 5.3.1.3), no gene assigned.
Subsystem: D-arabinose degradation II

- 4-Hydroxy-2-ketopimelate <-> Pyruvate + 4-Oxobutanoate in the cytosol. 4-hydroxy-2-oxo-heptandioate succinate semialdehyde-lyase (EC 4.1.2.-), no gene assigned.
Subsystem: 4-hydroxyphenylacetate degradation

- 2,4-Dihydroxyhept-2-enedioate -> Pyruvate + 4-Oxobutanoate in the cytosol. rxn01203 (EC 4.1.2.-), no gene assigned.
- ATP + CoA + H+ + 4-Hydroxyphenylacetate -> PPi + AMP + 4-Hydroxyphenylacetyl-CoA in the cytosol. 4-Hydroxyphenylacetate:CoA ligase (AMP-forming) (EC 6.2.1.30, 6.2.1.-), no gene assigned.
Subsystem: Tyrosine metabolism

- ATP + Sedoheptulose7-phosphate -> ADP + Sedoheptulose 1,7-bisphosphate in the cytosol. ATP:Sedoheptulose 7-phosphate 1-phosphotransferase (EC 2.7.1.11), no gene assigned.
Subsystem: sedoheptulose bisphosphate bypass

- NADH + H+ + Cyclohexanone -> NAD + Hexalin in the cytosol. cyclohexanol:NAD+ oxidoreductase (EC 1.1.1.90, 1.1.1.245), no gene assigned.
Subsystem: Caprolactam degradation

- Pyruvate + L-Aspartate4-semialdehyde -> 2 H2O + H+ + Dihydrodipicolinate in the cytosol. L-Aspartate-4-semialdehyde hydro-lyase (adding pyruvate and (EC 4.2.1.52), no gene assigned.
Subsystem: L-lysine biosynthesis I

- ATP + CoA + Itaconate <-> ADP + Phosphate + Itaconyl-CoA in the cytosol. Itaconate:CoA ligase (ADP-forming) (EC 6.2.1.5), no gene assigned.
Subsystem: C5-Branched dibasic acid metabolism

- H2O + NAD + 3-Sulfinoalanine -> NADH + H+ + L-Cysteate in the cytosol. rxn01758, no gene assigned.
Subsystem: Taurine and hypotaurine metabolism

- NADPH + H+ + Tropinone -> NADP + Tropine in the cytosol. pseudotropine:NADP+ 3-oxidoreductase (EC 1.1.1.206, 1.1.1.236), no gene assigned.
Subsystem: Tropane, piperidine and pyridine alkaloid biosynthesis

- (S)-3-Hydroxybutyryl-CoA <-> H2O + Crotonyl-CoA in the cytosol. (S)-3-Hydroxybutanoyl-CoA hydro-lyase (EC 4.2.1.17), no gene assigned.
- NAD + Reduced rubredoxin <-> NADH + H+ + Oxidized rubredoxin in the cytosol. Rubredoxin:NAD+ oxidoreductase (EC 1.18.1.1, 1.18.1.4), no gene assigned.
Subsystem: Fatty Acid Degradation

- H+ + Glutaconyl-1-CoA -> CO2 + Crotonyl-CoA in the cytosol. Glutaconyl-1-CoA carboxy-lyase (EC 4.1.1.70), no gene assigned.
- H+ + 4-Carboxymuconolactone <-> CO2 + 3-oxoadipate-enol-lactone in the cytosol. 4-Carboxymuconolactone carboxy-lyase (EC 4.1.1.44), no gene assigned.
Subsystem: Benzoate degradation

- 2 H2O + 3-Indoleacetonitrile <-> NH3 + Indoleacetate in the cytosol. 3-Indoleacetonitrile aminohydrolase (EC 3.5.5.1), no gene assigned.
- H2O + Indole-3-acetamide -> NH3 + Indoleacetate in the cytosol. Indole-3-acetamide amidohydrolase (EC 3.5.1.4), no gene assigned.
Subsystem: Tryptophan metabolism

- O-Acetyl-L-serine + Selenide <-> Acetate + H+ + Selenocysteine in the cytosol. O3-Acetyl-L-serine acetate-lyase (adding hydrogen sulfide) (EC 2.5.1.47), no gene assigned.
Subsystem: superpathway of seleno-compound metabolism

- H2O + 3-Ketolactose -> beta-D-Glucose + 3-Keto-beta-D-galactose in the cytosol. 3-Ketolactose galactohydrolase (EC 3.2.1.23), no gene assigned.
Subsystem: lactose degradation II

- H2O + Chloroacetic acid <-> H+ + Cl- + Glycolate in the cytosol. Chloroacetic acid halidohydrolase (EC 3.8.1.2, 3.8.1.3), no gene assigned.
Subsystem: Chlorocyclohexane and chlorobenzene degradation

- UDP-N-acetyl-D-mannosamine + Undecaprenyl diphospho N-acetyl-glucosamine <-> UDP + N-Acetyl-beta-D-mannosaminyl-1,4-N-acetyl-D- glucosaminyldiphosphoundecaprenol in the cytosol. UDP-N-acetyl-D-mannosamine:N-acetyl-beta-D- (EC 2.4.1.187), no gene assigned.
Subsystem: poly(ribitol phosphate) wall teichoic acid biosynthesis I (B. subtilis)

- NADH + FMN + H+ -> NAD + FMNH2 in the cytosol. FMNH2:NAD+ oxidoreductase (EC 1.5.1.29), no gene assigned.
- NADPH + FMN + H+ -> NADP + FMNH2 in the cytosol. FMNH2:NADP+ oxidoreductase (EC 1.5.1.29), no gene assigned.
Subsystem: Butirosin and neomycin biosynthesis

- ribose-5-phosphate + Aminofructose 6-phosphate -> Sedoheptulose7-phosphate + Iminoerythrose 4-phosphate in the cytosol. sedoheptulose-7-phosphate:D-glyceraldehyde-3-phosphate (EC 2.2.1.1), no gene assigned.
Subsystem: Biosynthesis of ansamycins

- NADP + 1,2-Dihydronaphthalene-1,2-diol -> NADPH + H+ + 1,2-Naphthalenediol in the cytosol. 1,2-Dihydronaphthalene-1,2-diol dehydrogenase (EC 1.3.1.20), no gene assigned.
Subsystem: Metabolism of xenobiotics by cytochrome P450

- S-Adenosyl-homocysteine + H+ + Precorrin 2 -> S-Adenosyl-L-methionine + Precorrin 1 in the cytosol. S-adenosyl-L-methionine:precorrin-1 C-methyltransferase (EC 2.1.1.107), no gene assigned.
- S-Adenosyl-homocysteine + H+ + Precorrin 1 -> S-Adenosyl-L-methionine + UroporphyrinogenIII in the cytosol. S-adenosyl-L-methionine:uroporphyrinogen-III C-methyltransferase (EC 2.1.1.107), no gene assigned.
Subsystem: adenosylcobalamin biosynthesis II (aerobic)

- S-Adenosyl-L-methionine + Sarcosine -> S-Adenosyl-homocysteine + H+ + Dimethylglycine in the cytosol. S-adenosyl-L-methionine:sarcosine N-methyltransferase (EC 2.1.1.156, 2.1.1.157), no gene assigned.
Subsystem: glycine betaine biosynthesis IV (from glycine)

- ATP + CoA + H+ + Myristic acid -> PPi + AMP + Myristoyl-CoA in the cytosol. fatty-acid--CoA ligase (tetradecanoate) (EC 6.2.1.3), no gene assigned.
Subsystem: long-chain fatty acid activation

- GDP-mannose + Dolichyl phosphate <-> GDP + Dolichyl phosphate D-mannose in the cytosol. GDPmannose:dolichyl-phosphate O-beta-D-mannosyltransferase (EC 2.4.1.83), no gene assigned.
Subsystem: N-Glycan biosynthesis

- Acyl-CoA + 1-Alkyl-sn-glycero-3-phosphate -> CoA + 2-Acyl-1-alkyl-sn-glycero-3-phosphate in the cytosol. Acetyl-CoA:1-alkyl-sn-glycero-3-phosphate 2-O-acetyltransferase (EC 2.3.1.51), no gene assigned.
Subsystem: Ether lipid metabolism

- H2O + Penam -> H+ + Penicilloic acid in the cytosol. Penicillin hydrolase (EC 3.5.2.6), no gene assigned.
Subsystem: Penicillin and cephalosporin biosynthesis

- 2 ATP + NH3 + H2CO3 -> 2 ADP + Phosphate + H+ + Carbamoylphosphate in the cytosol. rxn07456 (EC 6.3.5.5), no gene assigned.
Subsystem: UREA CYCLE

- H2O + Ala-Ala <-> 2 D-Alanine in the cytosol. D-Ala-D-Ala dipeptidase (EC 3.4.13.22, 3.4.17.14), no gene assigned.
Subsystem: vancomycin resistance I

- H2O + L-Galactose 1-phosphate -> Phosphate + H+ + L-Galactose in the cytosol. rxn07489 (EC 3.1.3.-), no gene assigned.
- H2O + L-Ascorbate 6-phosphate -> 3-keto-L-gulonate-6-phosphate in the cytosol. L-ascorbate 6-phosphate lactonase (EC 3.1.1.-), no gene assigned.
Subsystem: Ascorbate and aldarate metabolism

- NADPH + H+ + 3-Oxostearoyl-CoA -> NADP + 3-Hydroxystearoyl-CoA in the cytosol. rxn07573 (EC 1.1.1.-), no gene assigned.
Subsystem: Biosynthesis of unsaturated fatty acids

- NH3 + PACT -> 2 H2O + H+ + Benzyl cyanide in the cytosol. phenylacetonitrile aminohydrolase (EC 3.5.5.1), no gene assigned.
Subsystem: Styrene degradation

- UDP-N-acetylglucosamine + Undecaprenylphosphate <-> UMP + Undecaprenyl diphospho N-acetyl-glucosamine in the cytosol. UDP-N-acetylglucosamine:undecaprenylphosphate N-acetylglucosamine -1-phosphate transferase (EC 2.7.8.33), no gene assigned.
Subsystem: enterobacterial common antigen biosynthesis

- NADH + H+ + (2E)-Hexadecenoyl-[acp] -> NAD + Palmitoyl-ACP in the cytosol. enoyl-[acyl-carrier-protein] reductase (NADH) (n-C16:0) (EC 1.3.1.9), no gene assigned.
- H2O + Palmitoyl-ACP -> H+ + Palmitate + ACP in the cytosol. fatty-acyl-ACP hydrolase (EC 3.1.2.14), no gene assigned.
Subsystem: superpathway of fatty acid biosynthesis II (plant)

- NADPH + H+ + 2-Aceto-2-hydroxybutanoate -> NADP + 2,3-Dihydroxy-3-methylvalerate in the cytosol. ketol-acid reductoisomerase (2-Acetolactate) (EC 1.1.1.86), no gene assigned.
Subsystem: superpathway of branched chain amino acid biosynthesis

- Glycerol-3-phosphate + strcoa -> CoA + 1-octadecanoyl-sn-glycerol 3-phosphate in the cytosol. stearoyl-glycerol-3-phosphate O-acyltransferase (EC 2.3.1.15), no gene assigned.
Subsystem: superpathway of phospholipid biosynthesis I (bacteria)

- NADPH + H+ + 1,5-Anhydro-D-fructose -> NADP + 1,5-Anhydro-D-mannitol in the cytosol. 1,5-anhydro-D-mannitol:NADP+ oxidoreductase (EC 1.1.1.292), no gene assigned.
Subsystem: 1,5-anhydrofructose degradation

- H2O + Monoethylglycinexylidide <-> H+ + 2,6-DMA + N-Ethylglycine in the cytosol. Monoethylglycinexylidide amidohydrolase (EC 3.1.1.1), no gene assigned.
Subsystem: Drug metabolism - cytochrome P450

- H2O + O2 + S-Sulfanylglutathione -> GSH + Sulfite in the cytosol. S-sulfanylglutathione:oxygen oxidoreductase (EC 1.13.11.18), no gene assigned.
Subsystem: sulfide oxidation III (persulfide dioxygenase)

- NADP + L-Sorbosonate <-> NADPH + H+ + 2,5-diketo-D-gluconate in the cytosol. 2-dehydro-L-idonate:NADP+ 5-oxidoreductase (EC 1.1.1.274), no gene assigned.
Subsystem: ketogluconate metabolism

- ADP [cytosol] + Phosphate [cytosol] + 4 H+ [extracellularC] -> H2O [cytosol] + ATP [cytosol] + 3 H+ [cytosol]. ATP synthase (four protons for one ATP) (periplasm) (EC 3.6.3.14, 7.1.2.2), no gene assigned.
Subsystem: ATP biosynthesis

- ADP + Phosphate + Isovaleryl-CoA -> ATP + CoA + Isovaleric acid in the cytosol. 4-Methyl-2-oxopentanoate:NAD+ oxidoreductase (EC 1.2.1.25), no gene assigned.
Subsystem: L-leucine degradation I